A KEGG organism pathway
Organism: Ferriphaselus amnicola (Prokaryotes > Bacteria > Betaproteobacteria > Ferriphaselus)
The steps and any description are KEGG's general ones. This genome's genes are matched to them by orthology.
Only part of this genome's gene assignments is listed here.

Genes
- OYT1_ch2180: Outer membrane protein OprM [K12340]
- OYT1_ch2495: Outer membrane protein TolC [K12340]

The pathway described above: Pertussis - Ferriphaselus amnicola
KEGG pathway fam05133
Class: Human Diseases > Infectious disease: bacterial
